2480810.8 (emmamglass/ProbioticsAndWomensHealth): Riboflavin metabolism
Organism: Pseudoxanthomonas winnipegensis
10 reactions and 12 genes.
The model file names no subsystems; reactions are grouped by the subsystem or pathway that their identifiers have in BiGG, VMH, KEGG or MetaCyc, so a group may be only a fragment of its pathway.
Gene identifiers with a prefix, such as arn:CGK93_10245, appear to be sequence matches in KEGG and can belong to other species.

reaction | equation | compartment | EC | gene rule | PMID
rxn32287_c: GTP 7,8-8,9-dihydrolase (diphosphate-forming) | 3 H2O + GTP -> Formate + 2,5-Diamino-6-(5'-phosphoribosylamino)-4-pyrimidineone + PPi + 3 H+ | cytosol | 3.5.4.25 | arn:CGK93_10245 or smz:SMD_0616 or psd:DSC_04730 | -
rxn32932_c: 2,5-Diamino-6-hydroxy-4-(5-phosphoribosylamino)-pyrimidine 2-aminohydrolase | H2O + H+ + 2,5-Diamino-6-(5'-phosphoribosylamino)-4-pyrimidineone -> 5-Amino-6--5-phosphoribosylaminouracil + NH3 | cytosol | 3.5.4.26 | sanw:G7063_07850 or psd:DSC_02785 | -
rxn33143_c: 5-Amino-6-(5-Phosphoribitylamino)Uracil:Nadp+ 1'-Oxidoreductase | NADP + 5-Amino-6--5-phosphoribitylaminouracil <-> NADPH + H+ + 5-Amino-6--5-phosphoribosylaminouracil | cytosol | 1.1.1.193 | sanw:G7063_07850 or psd:DSC_02785 | -
rxn31834_c: 5-amino-6-(5-phosphoribitylamino)uracil phosphatase | 5-Amino-6--5-phosphoribitylaminouracil + H2O -> 4--1-D-Ribitylamino-5-aminouracil + Phosphate | cytosol | 3.1.3.-, 3.1.3.104 | erm:EYR00_04730 or psd:DSC_14005 or sali:L593_02665 | -
rxn32021_c: 5-amino-6-(D-ribitylamino)uracil butanedionetransferase | 3-4-dihydroxy-2-butanone4-phosphate + 4--1-D-Ribitylamino-5-aminouracil -> 2 H2O + Phosphate + H+ + 6-7-Dimethyl-8--1-D-ribityllumazine | cytosol | 2.5.1.78 | psd:DSC_02800 | -
rxn32591_c: 6,7-Dimethyl-8-(1-D-ribityl)lumazine:6,7-dimethyl-8-(1-D-ribityl) | 2 6-7-Dimethyl-8--1-D-ribityllumazine + H+ -> Riboflavin + 4--1-D-Ribitylamino-5-aminouracil | cytosol | 2.5.1.9 | psd:DSC_02790 | -
rxn32424_c: ATP:riboflavin 5'-phosphotransferase | ATP + Riboflavin <-> ADP + FMN | cytosol | 2.7.1.26 | psd:DSC_10850 or sbr:SY1_23010 | -
rxn38689_c: Fmn Hydrolase | FMN + H2O -> Riboflavin + Phosphate + H+ | cytosol | 3.1.3.-, 3.1.3.102, 3.1.3.2 | erm:EYR00_04730 or psd:DSC_14005 or sali:L593_02665 | -
rxn33129_c: ATP:FMN adenylyltransferase | ATP + FMN -> FAD + PPi | cytosol | 2.7.7.2 | psd:DSC_10850 or sbr:SY1_23010 | -
rxn32814_c: 3,4-Dihydroxy-2-butanone 4-phosphate synthase | D-Ribulose5-phosphate -> Formate + H+ + 3-4-dihydroxy-2-butanone4-phosphate | cytosol | 4.1.99.12 | smz:SMD_0616 | -